Organism: Neptunomonas antarctica. Proteins placed by automatic annotation (unreviewed entries).

Sub-pathway: L-valine from pyruvate
Step 1 of 4: acetolactate synthase (EC 2.2.1.6). Genes: SAMN05421760_1066 (A0A1N7MF39), SAMN05421760_1065 (A0A1N7MF99)
  2 pyruvate + H(+) = (2S)-2-acetolactate + CO2 [RHEA:25249]
Step 2 of 4: ketol-acid reductoisomerase (NADP(+)) (EC 1.1.1.86); ketol-acid reductoisomerase [NAD(P)(+)] (EC 1.1.1.383). Genes: SAMN05421760_10814 (A0A1N7N424)
  (2R)-2,3-dihydroxy-3-methylbutanoate + NADP(+) = (2S)-2-acetolactate + NADPH + H(+) [RHEA:22068]
Step 3 of 4: dihydroxy-acid dehydratase (EC 4.2.1.9). Genes: ilvD (SAMN05421760_101419, A0A1N7J0N9)
  (2R)-2,3-dihydroxy-3-methylbutanoate = 3-methyl-2-oxobutanoate + H2O [RHEA:24809]
  (2R,3R)-2,3-dihydroxy-3-methylpentanoate = (S)-3-methyl-2-oxopentanoate + H2O [RHEA:27694]
Step 3 of 4: dihydroxy-acid dehydratase (EC 4.2.1.9). Genes: ilvD (SAMN05421760_104275, A0A1N7LRN5)
  (2R,3R)-2,3-dihydroxy-3-methylpentanoate = (S)-3-methyl-2-oxopentanoate + H2O [RHEA:27694]
  (2R)-2,3-dihydroxy-3-methylbutanoate = 3-methyl-2-oxobutanoate + H2O [RHEA:24809]
Step 4 of 4: branched-chain-amino-acid transaminase (EC 2.6.1.42). Genes: SAMN05421760_101429 (A0A1N7J0T6)
  L-valine + 2-oxoglutarate = 3-methyl-2-oxobutanoate + L-glutamate [RHEA:24813]
  L-isoleucine + 2-oxoglutarate = (S)-3-methyl-2-oxopentanoate + L-glutamate [RHEA:24801]
  L-leucine + 2-oxoglutarate = 4-methyl-2-oxopentanoate + L-glutamate [RHEA:18321]

Pathway: L-valine biosynthesis (amino-acid biosynthesis) in Neptunomonas antarctica.
